Mycolic acid biosynthesis - Nitratireductor mangrovi
KEGG pathway niy00074
Organism: Nitratireductor mangrovi (Prokaryotes > Bacteria > Alphaproteobacteria > Nitratireductor)
Derived from the reference map by orthology, which does not show that the pathway is active here.
Class: Metabolism > Lipid metabolism

Reactions:
- Malonyl-CoA + Acyl-carrier protein => Malonyl-[acyl-carrier protein]. Malonyl-CoA + Acyl-carrier protein <=> CoA + Malonyl-[acyl-carrier protein] (R01626, EC 2.3.1.39). Catalysed by [acyl-carrier-protein] S-malonyltransferase: fabD (FQ775_11840).
- Apo-[acyl-carrier protein] => Acyl-carrier protein. CoA + Apo-[acyl-carrier protein] <=> Adenosine 3',5'-bisphosphate + Acyl-carrier protein (R01625, EC 2.7.8.7). Catalysed by holo-[acyl-carrier protein] synthase: FQ775_00215.

Other genes on the map:
- FQ775_11830: acyl carrier protein [K02078]
